Organism: Paenirhodobacter hankyongi. Proteins placed by automatic annotation (unreviewed entries).

Sub-pathway: L-histidine from 5-phospho-alpha-D-ribose 1-diphosphate
Step 1 of 9: ATP phosphoribosyltransferase (EC 2.4.2.17). Genes: DYS74_07810 (A0A421BQJ3)
  1-(5-phospho-beta-D-ribosyl)-ATP + diphosphate = 5-phospho-alpha-D-ribose 1-diphosphate + ATP [RHEA:18473]
Step 2 of 9: phosphoribosyl-ATP diphosphatase (EC 3.6.1.31). Genes: hisE (DYS74_01195, A0A421BXU2)
  1-(5-phospho-beta-D-ribosyl)-ATP + H2O = 1-(5-phospho-beta-D-ribosyl)-5'-AMP + diphosphate + H(+) [RHEA:22828]
Step 3 of 9: phosphoribosyl-AMP cyclohydrolase (EC 3.5.4.19); phosphoribosyl-ATP diphosphatase (EC 3.6.1.31). Genes: hisI (DYS74_07500, A0A421BRZ1)
  1-(5-phospho-beta-D-ribosyl)-5'-AMP + H2O = 1-(5-phospho-beta-D-ribosyl)-5-[(5-phospho-beta-D-ribosylamino)methylideneamino]imidazole-4-carboxamide [RHEA:20049]
  1-(5-phospho-beta-D-ribosyl)-ATP + H2O = 1-(5-phospho-beta-D-ribosyl)-5'-AMP + diphosphate + H(+) [RHEA:22828]
Step 4 of 9: 1-(5-phosphoribosyl)-5-[(5-phosphoribosylamino)methylideneamino]imidazole-4-carboxamide isomerase (EC 5.3.1.16). Genes: hisA (DYS74_01205, A0A421BXC7)
  1-(5-phospho-beta-D-ribosyl)-5-[(5-phospho-beta-D-ribosylamino)methylideneamino]imidazole-4-carboxamide = 5-[(5-phospho-1-deoxy-D-ribulos-1-ylimino)methylamino]-1-(5-phospho-beta-D-ribosyl)imidazole-4-carboxamide [RHEA:15469]
Step 5 of 9: imidazole glycerol-phosphate synthase (EC 4.3.2.10). Genes: hisF (DYS74_01200, A0A421BXG3)
  5-[(5-phospho-1-deoxy-D-ribulos-1-ylimino)methylamino]-1-(5-phospho-beta-D-ribosyl)imidazole-4-carboxamide + L-glutamine = D-erythro-1-(imidazol-4-yl)glycerol 3-phosphate + 5-amino-1-(5-phospho-beta-D-ribosyl)imidazole-4-carboxamide + L-glutamate + H(+) [RHEA:24793]
Step 5 of 9: imidazole glycerol-phosphate synthase (EC 4.3.2.10); glutaminase (EC 3.5.1.2). Genes: hisH (DYS74_01215, A0A421BXA7)
  5-[(5-phospho-1-deoxy-D-ribulos-1-ylimino)methylamino]-1-(5-phospho-beta-D-ribosyl)imidazole-4-carboxamide + L-glutamine = D-erythro-1-(imidazol-4-yl)glycerol 3-phosphate + 5-amino-1-(5-phospho-beta-D-ribosyl)imidazole-4-carboxamide + L-glutamate + H(+) [RHEA:24793]
  L-glutamine + H2O = L-glutamate + NH4(+) [RHEA:15889]
Step 6 of 9: imidazoleglycerol-phosphate dehydratase (EC 4.2.1.19). Genes: hisB (DYS74_01220, A0A421BXA3)
  D-erythro-1-(imidazol-4-yl)glycerol 3-phosphate = 3-(imidazol-4-yl)-2-oxopropyl phosphate + H2O [RHEA:11040]
Step 7 of 9: histidinol-phosphate transaminase (EC 2.6.1.9). Genes: hisC (DYS74_04780, A0A421BUG2), hisC (DYS74_00505, A0A421BWY3)
  L-histidinol phosphate + 2-oxoglutarate = 3-(imidazol-4-yl)-2-oxopropyl phosphate + L-glutamate [RHEA:23744]
Step 9 of 9: histidinol dehydrogenase (EC 1.1.1.23). Genes: hisD (DYS74_01825, A0A421BXP3)
  L-histidinol + 2 NAD(+) + H2O = L-histidine + 2 NADH + 3 H(+) [RHEA:20641]

Pathway: L-histidine biosynthesis (amino-acid biosynthesis) in Paenirhodobacter hankyongi.
